Organism: Beta vulgaris subsp. vulgaris
Source: SugarbeetCyc enzyme list, placed on PMN pathways by enzyme name (computationally predicted pathway/genome database)

Reactions in order:
1. H+ + prenyl diphosphate + ATP => N6-(Δ2-isopentenyl)-adenosine 5'-triphosphate + diphosphate (EC 2.5.1.112)
   enzyme: dimethylallyl-diphosphate:ATP dimethylallyltransferase, encoded by BV7_162990_ZORJ, BV2_030330_WTHM, BV3_069300_UAQE, BV6_141390_CTNS
2. N6-(Δ2-isopentenyl)-adenosine 5'-triphosphate + dioxygen + a reduced [NADPH-hemoprotein reductase] => trans-zeatin riboside triphosphate + an oxidized [NADPH-hemoprotein reductase] + H2O (EC 1.14.14)
   enzyme: isopentenyladenosine-5'-triphosphate-hydroxylase, encoded by BV2_026880_TZYR, BV3_055280_ZIFZ
3. trans-zeatin riboside triphosphate + H2O => 2 H+ + trans-zeatin riboside diphosphate + phosphate
   no enzyme is linked to this step in the database
4. prenyl diphosphate + ADP => N6-(Δ2-isopentenyl)-adenosine 5'-diphosphate + diphosphate (EC 2.5.1.112)
   enzyme: dimethylallyl-diphosphate:ADP dimethylallyltransferase, encoded by BV7_162990_ZORJ, BV2_030330_WTHM, BV3_069300_UAQE, BV6_141390_CTNS
5. N6-(Δ2-isopentenyl)-adenosine 5'-diphosphate + dioxygen + a reduced [NADPH-hemoprotein reductase] => trans-zeatin riboside diphosphate + an oxidized [NADPH-hemoprotein reductase] + H2O (EC 1.14.14)
   enzyme: isopentenyladenosine-5'-diphosphate-hydroxylase, encoded by BV2_026880_TZYR, BV3_055280_ZIFZ
6. trans-zeatin riboside diphosphate + H2O => H+ + trans-zeatin riboside monophosphate + phosphate
   no enzyme is linked to this step in the database
   follows step 3
7. prenyl diphosphate + AMP => N6-(Δ2-isopentenyl)-adenosine 5'-monophosphate + diphosphate (EC 2.5.1.27)
   enzyme: dimethylallyl-diphosphate:AMP dimethylallyltransferase, encoded by BV7_162990_ZORJ, BV2_030330_WTHM, BV3_069300_UAQE, BV6_141390_CTNS
8. N6-(Δ2-isopentenyl)-adenosine 5'-monophosphate + dioxygen + a reduced [NADPH-hemoprotein reductase] => trans-zeatin riboside monophosphate + an oxidized [NADPH-hemoprotein reductase] + H2O (EC 1.14.14)
   enzyme: N6-(dimethylallyl)adenosine 5'-phosphate-hydroxylase, encoded by BV2_026880_TZYR, BV3_055280_ZIFZ
9. trans-zeatin riboside monophosphate + H2O => trans-zeatin + D-ribofuranose 5-phosphate
   enzyme: trans-zeatin riboside monophosphate phosphoribohydrolase, encoded by BV7_161790_FHUT, BV7_161800_IKHO, BV9_212920_NXNJ, BV4_089820_SUGX, BV2_029290_WQTU, BV_008410_OUTO, BV2_034430_PUCI, BV6_145420_FFAN, BV7_158260_XFNC
   follows step 6
10. N6-(Δ2-isopentenyl)-adenosine 5'-monophosphate + H2O => D-ribofuranose 5-phosphate + N6-dimethylallyladenine (EC 3.2.2)
   no enzyme is linked to this step in the database
   follows step 7
11. N6-dimethylallyladenine + H2O + an oxidized electron carrier => trans-zeatin + a reduced two electron carrier
   no enzyme is linked to this step in the database

Genes (15): BV7_162990_ZORJ, BV2_030330_WTHM, BV3_069300_UAQE, BV6_141390_CTNS, BV2_026880_TZYR, BV3_055280_ZIFZ, BV7_161790_FHUT, BV7_161800_IKHO, BV9_212920_NXNJ, BV4_089820_SUGX, BV2_029290_WQTU, BV_008410_OUTO, BV2_034430_PUCI, BV6_145420_FFAN, BV7_158260_XFNC

The pathway described above is: trans-zeatin biosynthesis

Identifier: PWY-2681
Synonyms: trans-cytokinin biosynthesis; AMP-dependent cytokinin biosynthesis
Pathway class: Cytokinin Biosynthesis
Evidence in the reference record: computational

Summary (from the reference record of this pathway):
General Background Cytokinins play important physiological roles in plants, from promotion of cell division, to release of lateral buds from apical dominance or delay of senescence. Although their biological activity, signal transduction and metabolism have long been studied, much remains to be uncovered of their genetics and biosynthesis [PMID 11337393]. The natural cytokinins are adenine derivatives and can be classified by the configuration of their N6-side chain as either isoprenoid or aromatic cytokinins. The most prevalent cytokinins by far are those with an unsaturated isoprenoid side chain, and in particular those with a trans-hydroxylated N6-side chain, such as trans-zeatin and its derivatives. In terms of biological activity, it would seem that, at least in the plant Arabidopsis thaliana, two cytokinin species: trans-zeatin (tZ) and N6-dimethylallyladenine (iP), are considered to be active forms. By contrast, cis-zeatin (cZ) exhibits only low or no activity in this plant. It has been suggested that cis-zeatin might contribute to the synthesis of trans-zeatin through interconversion by a zeatin cis-trans-isomerase [PMID 12231873]. The biosynthesis of cis-zeatin is described in cis-zeatin biosynthesis. Multiple routes have been proposed for the biosynthesis of trans-zeatin. One pathway is described here. A second, tRNA pathway has been proposed based on the discovery that some tRNA molecules contain an isopentenyl adenosine (iPA) residue at the site adjacent to the anticodon [PMID 402938]. The modification is catalyzed by an enzyme that has been identified in various organisms including Escherichia coli [PMID 4346747], Saccharomyces cerevisiae [PMID 4311031], Lactobacillus acidophilus [PMID 809333], Homo sapiens [PMID 11111046] and Zea mays [PMID 342386]. About This Pathway The pathway thought to produce the majority of de novo cytokinins utilizes dimethylallyl diphosphate and AMP, ADP or ATP as substrates, and proceeds via the intermediate N6-(Δ2-isopentenyl)-adenosine 5'-monophosphate. The isopentenyl group of dimethylallyl diphosphate is transferred to the N6 of AMP, ADP or ATP, resulting in the production of N6-(Δ2-isopentenyl)-adenosine 5'-monophosphate, N6-(Δ2-isopentenyl)-adenosine 5'-diphosphate and N6-(Δ2-isopentenyl)-adenosine 5'-triphosphate, respectively. These reactions are catalyzed by a single enzyme, adenylate isopentenyltransferase. In Arabidopsis thaliana seven IPT genes have been identified [PMID 11313355, 11479373, 12734720]. It has been shown that an enzyme encoded by the LOG gene removes the phosphoribosyl group from N6-(Δ2-isopentenyl)-adenosine 5'-monophosphate, producing N6-dimethylallyladenine, which can be converted to the active trans-zeatin by a single hydroxylation reaction [PMID 17287810]. In addition, another hydroxylase in known to act on N6-(Δ2-isopentenyl)-adenosine 5'-monophosphate, N6-(Δ2-isopentenyl)-adenosine 5'-diphosphate and N6-(Δ2-isopentenyl)-adenosine 5'-triphosphate, converting them to trans-zeatin ribosides [PMID 15280363]. Following the removal of the phosphate groups from the di- and tri-phosphate forms, the product, trans-zeatin riboside monophosphate, is converted to the active form by the LOG-encoded phosphoribohydrolase [PMID 17287810]. Two possible sources exist for the prenyl group: the mevalonate pathway (MVA) and the methylerythritol phosphate pathway (MEP). In Arabidopsis thaliana, the plastidic MEP pathway is at the origin of the trans-zeatin species, whereas the cis-zeatin derivatives use the cytosolic MVA pathway [PMID 14726522].
